A KEGG organism pathway
Organism: Ruminococcus bicirculans (ex Wegman et al. 2014) (Prokaryotes > Bacteria > Clostridia > Ruminococcus)
The steps and any description are KEGG's general ones. This genome's genes are matched to them by orthology.
Only part of this genome's gene assignments is listed here.

## Reaction sequence 1
1. Pyruvate => (S)-2-Acetolactate. (S)-2-Acetolactate + CO2 <=> 2 Pyruvate (R00226, EC 2.2.1.6). Catalysed by acetolactate synthase I/II/III large subunit: ilvB (RBI_I00564), ilvI (RBI_II00495); acetolactate synthase I/III small subunit: ilvH (RBI_II00496).
2. (S)-2-Acetolactate <=> 3-Hydroxy-3-methyl-2-oxobutanoic acid (R05071, EC 1.1.1.86). Catalysed by ketol-acid reductoisomerase: ilvC (RBI_II00497).
3. 3-Hydroxy-3-methyl-2-oxobutanoic acid <=> (R)-2,3-Dihydroxy-3-methylbutanoate. (R)-2,3-Dihydroxy-3-methylbutanoate + NADP+ <=> 3-Hydroxy-3-methyl-2-oxobutanoic acid + NADPH + H+ (R04440, EC 1.1.1.86). Catalysed by ketol-acid reductoisomerase: ilvC.
  Alternative to steps 2-3: (S)-2-Acetolactate => (R)-2,3-Dihydroxy-3-methylbutanoate. (R)-2,3-Dihydroxy-3-methylbutanoate + NADP+ <=> (S)-2-Acetolactate + NADPH + H+ (R04439, EC 1.1.1.86). Catalysed by ketol-acid reductoisomerase: ilvC.
4. (R)-2,3-Dihydroxy-3-methylbutanoate => 3-Methyl-2-oxobutanoic acid. (R)-2,3-Dihydroxy-3-methylbutanoate <=> 3-Methyl-2-oxobutanoic acid + H2O (R04441, EC 4.2.1.9). Catalysed by dihydroxy-acid dehydratase: ilvD (RBI_I00684).
5. 3-Methyl-2-oxobutanoic acid => L-Valine. L-Valine + 2-Oxoglutarate <=> 3-Methyl-2-oxobutanoic acid + L-Glutamate (R01214, EC 2.6.1.42). Catalysed by branched-chain amino acid aminotransferase: ilvE (RBI_I01462).
6. New starting compound: 2-Oxobutanoate => (S)-2-Aceto-2-hydroxybutanoate. Pyruvate + 2-Oxobutanoate <=> (S)-2-Aceto-2-hydroxybutanoate + CO2 (R08648, EC 2.2.1.6). Catalysed by acetolactate synthase I/II/III large subunit: ilvB, ilvI; acetolactate synthase I/III small subunit: ilvH.
7. (S)-2-Aceto-2-hydroxybutanoate <=> (R)-3-Hydroxy-3-methyl-2-oxopentanoate (R05069, EC 1.1.1.86). Catalysed by ketol-acid reductoisomerase: ilvC.
8. (R)-3-Hydroxy-3-methyl-2-oxopentanoate <=> (R)-2,3-Dihydroxy-3-methylpentanoate. (R)-2,3-Dihydroxy-3-methylpentanoate + NADP+ <=> (R)-3-Hydroxy-3-methyl-2-oxopentanoate + NADPH + H+ (R05068, EC 1.1.1.86). Catalysed by ketol-acid reductoisomerase: ilvC.
9. (R)-2,3-Dihydroxy-3-methylpentanoate => (S)-3-Methyl-2-oxopentanoic acid. (R)-2,3-Dihydroxy-3-methylpentanoate <=> (S)-3-Methyl-2-oxopentanoic acid + H2O (R05070, EC 4.2.1.9). Catalysed by dihydroxy-acid dehydratase: ilvD.
10. (S)-3-Methyl-2-oxopentanoic acid => L-Isoleucine. L-Isoleucine + 2-Oxoglutarate <=> (S)-3-Methyl-2-oxopentanoic acid + L-Glutamate (R02199, EC 2.6.1.42). Catalysed by branched-chain amino acid aminotransferase: ilvE.

## Reaction sequence 2
1. 3-Methyl-2-oxobutanoic acid + Acetyl-CoA => alpha-Isopropylmalate. alpha-Isopropylmalate + CoA <=> Acetyl-CoA + 3-Methyl-2-oxobutanoic acid + H2O (R01213, EC 2.3.3.13). Catalysed by 2-isopropylmalate synthase: leuA (RBI_II00152).
2. alpha-Isopropylmalate <=> (2R,3S)-3-Isopropylmalate. alpha-Isopropylmalate <=> 2-Isopropylmaleate + H2O (R03968, EC 4.2.1.33). Catalysed by 3-isopropylmalate/(R)-2-methylmalate dehydratase large subunit: leuC (RBI_I00558); 3-isopropylmalate/(R)-2-methylmalate dehydratase small subunit: leuD (RBI_I00560). Then: (2R,3S)-3-Isopropylmalate <=> 2-Isopropylmaleate + H2O (R04001, EC 4.2.1.33). Catalysed by 3-isopropylmalate/(R)-2-methylmalate dehydratase large subunit: leuC; 3-isopropylmalate/(R)-2-methylmalate dehydratase small subunit: leuD.
3. (2R,3S)-3-Isopropylmalate => 4-Methyl-2-oxopentanoate. (2R,3S)-3-Isopropylmalate + NAD+ <=> (2S)-2-Isopropyl-3-oxosuccinate + NADH + H+ (R04426, EC 1.1.1.85). Catalysed by 3-isopropylmalate dehydrogenase: leuB (RBI_I00562). Then: 4-Methyl-2-oxopentanoate + CO2 <=> (2S)-2-Isopropyl-3-oxosuccinate (R01652). Non-enzymatic.

## Reaction sequence 3 (genes listed for only part of it)
1. Pyruvate => (R)-2-Methylmalate. Reaction R07399.
2. (R)-2-Methylmalate => 2-Methylmaleate. (R)-2-Methylmalate <=> 2-Methylmaleate + H2O (R03896, EC 4.2.1.35). Catalysed by 3-isopropylmalate/(R)-2-methylmalate dehydratase large subunit: leuC; 3-isopropylmalate/(R)-2-methylmalate dehydratase small subunit: leuD.
3. 2-Methylmaleate => D-erythro-3-Methylmalate. 2-Methylmaleate + H2O <=> D-erythro-3-Methylmalate (R03898, EC 4.2.1.35). Catalysed by 3-isopropylmalate/(R)-2-methylmalate dehydratase large subunit: leuC; 3-isopropylmalate/(R)-2-methylmalate dehydratase small subunit: leuD.
4. D-erythro-3-Methylmalate => 2-Oxobutanoate. 2-Oxobutanoate + CO2 + NADH + H+ <=> D-erythro-3-Methylmalate + NAD+ (R00994, EC 1.1.1.85). Catalysed by 3-isopropylmalate dehydrogenase: leuB.

## Further reactions
  L-Threonine => 2-Oxobutanoate. L-Threonine <=> 2-Oxobutanoate + Ammonia (R00996, EC 4.3.1.19). Catalysed by threonine dehydratase: ilvA (RBI_I01661).
  3-Methyl-2-oxobutanoic acid <=> L-Valine. L-Valine + Pyruvate <=> 3-Methyl-2-oxobutanoic acid + L-Alanine (R01215, EC 2.6.1.66). Catalysed by alanine-synthesizing transaminase: RBI_I00031.
  L-Leucine <=> 4-Methyl-2-oxopentanoate. L-Leucine + 2-Oxoglutarate <=> 4-Methyl-2-oxopentanoate + L-Glutamate (R01090, EC 2.6.1.42). Catalysed by branched-chain amino acid aminotransferase: ilvE.

This pathway is Valine, leucine and isoleucine biosynthesis - Ruminococcus bicirculans (ex Wegman et al. 2014).
KEGG pathway rus00290
Class: Metabolism > Amino acid metabolism

## Modules complete in this genome
  Valine/isoleucine biosynthesis, pyruvate => valine / 2-oxobutanoate => isoleucine (M00019)
  Isoleucine biosynthesis, threonine => 2-oxobutanoate => isoleucine (M00570)
  Leucine biosynthesis, 2-oxoisovalerate => 2-oxoisocaproate (M00432)
